A KEGG organism pathway
Organism: Streptococcus gordonii (Prokaryotes > Bacteria > Bacilli > Streptococcus)
Projected from a reference pathway through KEGG orthologs, so not all of it need apply to this organism.

Reaction sequence 1:
Step 1: Tetrahydrofolate <=> 5,10-Methylenetetrahydrofolate. 5,10-Methylenetetrahydrofolate + Glycine + H2O <=> Tetrahydrofolate + L-Serine (R00945, EC 2.1.2.1). Catalysed by glycine hydroxymethyltransferase: glyA (SGO_1151).
Step 2: 5,10-Methylenetetrahydrofolate <=> 5,10-Methenyltetrahydrofolate. 5,10-Methylenetetrahydrofolate + NADP+ <=> 5,10-Methenyltetrahydrofolate + NADPH (R01220, EC 1.5.1.5). Catalysed by methylenetetrahydrofolate dehydrogenase (NADP+) / methenyltetrahydrofolate cyclohydrolase: folD (SGO_0690).
Step 3: 5,10-Methenyltetrahydrofolate <=> 10-Formyltetrahydrofolate. 5,10-Methenyltetrahydrofolate + H2O <=> 10-Formyltetrahydrofolate + H+ (R01655, EC 3.5.4.9). Catalysed by methylenetetrahydrofolate dehydrogenase (NADP+) / methenyltetrahydrofolate cyclohydrolase: folD; methenyltetrahydrofolate cyclohydrolase: SGO_1807.
Step 4: 10-Formyltetrahydrofolate <=> Tetrahydrofolate. Tetrahydrofolate + Formate + ATP <=> ADP + Orthophosphate + 10-Formyltetrahydrofolate (R00943, EC 6.3.4.3). Catalysed by formate--tetrahydrofolate ligase: fhs-1 (SGO_1210), fhs-2 (SGO_1808).

Further reactions:
- L-Methionine => S-Adenosyl-L-methionine. Orthophosphate + Diphosphate + S-Adenosyl-L-methionine <=> ATP + L-Methionine + H2O (R00177, EC 2.5.1.6). Catalysed by S-adenosylmethionine synthetase: metK (SGO_0987).
- 5,10-Methylenetetrahydrofolate <=> Dihydrofolate. dUMP + 5,10-Methylenetetrahydrofolate <=> Dihydrofolate + dTMP (R02101, EC 2.1.1.45). Catalysed by thymidylate synthase: thyA (SGO_1143).
- Dihydrofolate <=> Tetrahydrofolate. Tetrahydrofolate + NAD+ <=> Dihydrofolate + NADH + H+ (R00936, EC 1.5.1.3). Catalysed by dihydrofolate reductase: folA (SGO_1141).
- Dihydrofolate <=> Tetrahydrofolate. Tetrahydrofolate + NADP+ <=> Dihydrofolate + NADPH + H+ (R00939, EC 1.5.1.3). Catalysed by dihydrofolate reductase: folA.
- 5,10-Methylenetetrahydrofolate => 5-Methyltetrahydrofolate. 5-Methyltetrahydrofolate + NAD+ <=> 5,10-Methylenetetrahydrofolate + NADH + H+ (R07168, EC 1.5.1.54). Catalysed by methylenetetrahydrofolate reductase (NADH): metF (SGO_0311).
- Folinic acid => 5,10-Methenyltetrahydrofolate. ATP + Folinic acid + H+ <=> ADP + Orthophosphate + 5,10-Methenyltetrahydrofolate (R02301, EC 6.3.3.2). Catalysed by glutamate formiminotransferase / 5-formyltetrahydrofolate cyclo-ligase: ftcD (SGO_1806); 5-formyltetrahydrofolate cyclo-ligase: SGO_0160.
- 5-Formiminotetrahydrofolate <=> Tetrahydrofolate. 5-Formiminotetrahydrofolate + L-Glutamate <=> Tetrahydrofolate + N-Formimino-L-glutamate (R02287, EC 2.1.2.5). Catalysed by glutamate formiminotransferase / 5-formyltetrahydrofolate cyclo-ligase: ftcD.
- 5,10-Methenyltetrahydrofolate => Tetrahydrofolate. 5'-Phosphoribosylglycinamide + 5,10-Methenyltetrahydrofolate + H2O <=> 5'-Phosphoribosyl-N-formylglycinamide + Tetrahydrofolate (R04326, EC 2.1.2.2). Catalysed by phosphoribosylglycinamide formyltransferase 1: purN (SGO_0038).
- Folinic acid => Tetrahydrofolate. Folinic acid + L-Glutamate <=> Tetrahydrofolate + N-Formyl-L-glutamate (R03189, EC 2.1.2.5). Catalysed by glutamate formiminotransferase / 5-formyltetrahydrofolate cyclo-ligase: ftcD.
- 10-Formyltetrahydrofolate <=> Tetrahydrofolate. 10-Formyltetrahydrofolate + 5'-Phosphoribosylglycinamide <=> Tetrahydrofolate + 5'-Phosphoribosyl-N-formylglycinamide (R04325, EC 2.1.2.2). Catalysed by phosphoribosylglycinamide formyltransferase 1: purN.
- 10-Formyltetrahydrofolate <=> Tetrahydrofolate. 10-Formyltetrahydrofolate + 1-(5'-Phosphoribosyl)-5-amino-4-imidazolecarboxamide <=> Tetrahydrofolate + 1-(5'-Phosphoribosyl)-5-formamido-4-imidazolecarboxamide (R04560, EC 2.1.2.3). Catalysed by phosphoribosylaminoimidazolecarboxamide formyltransferase / IMP cyclohydrolase: purH (SGO_0040).
- Folate => Tetrahydrofolate. Tetrahydrofolate + 2 NAD+ <=> Folate + 2 NADH + 2 H+ (R00937, EC 1.5.1.3). Catalysed by dihydrofolate reductase: folA.
- Folate => Tetrahydrofolate. Tetrahydrofolate + 2 NADP+ <=> Folate + 2 NADPH + 2 H+ (R00940, EC 1.5.1.3). Catalysed by dihydrofolate reductase: folA.
- Folate <=> Dihydrofolate. Dihydrofolate + NAD+ <=> Folate + NADH + H+ (R02235, EC 1.5.1.3). Catalysed by dihydrofolate reductase: folA.
- Folate <=> Dihydrofolate. Dihydrofolate + NADP+ <=> Folate + NADPH + H+ (R02236, EC 1.5.1.3). Catalysed by dihydrofolate reductase: folA.

Other genes on the map:
- SGO_1130: dihydrolipoamide dehydrogenase [K00382; EC 1.8.1.4]

This pathway is One carbon pool by folate - Streptococcus gordonii.
KEGG pathway sgo00670
Class: Metabolism > Metabolism of cofactors and vitamins

Modules complete in this genome:
- C1-unit interconversion, prokaryotes (M00140)
